Murein Recycling in Streptococcus urinalis 2285 97
Subsystem of EMBL GEMs Streptococcus urinalis 2285 97, a genome-scale metabolic model of Streptococcus urinalis 2285 97. It holds 7 reactions.
The model file names no subsystems; reactions are grouped by the subsystem or pathway that their identifiers have in BiGG, VMH, KEGG or MetaCyc, so a group may be only a fragment of its pathway.

1. Murein D,D-endopeptidase (murein4px4p) (periplasm)
   H2O + Two disacharide linked murein units, tetrapeptide corsslinked tetrapeptide (A2pm->D-ala) (middle of chain) → Two linked disacharide tetrapeptide murein units (uncrosslinked, middle of chain)  (periplasm)

2. Murein lytic transglycosylase (murein4p4p) (periplasm)
   Two linked disacharide tetrapeptide murein units (uncrosslinked, middle of chain) → 2 N-Acetyl-D-glucosamine(anhydrous)N-Acetylmuramyl-tetrapeptide  (periplasm)

3. N-Acetyl-D-glucosamine(anhydrous)N-Acetylmuramyl-tetrapeptide amidase (periplasm)
   N-Acetyl-D-glucosamine(anhydrous)N-Acetylmuramyl-tetrapeptide + H2O → L-alanine-D-glutamate-meso-2,6-diaminoheptanedioate-D-alanine + N-Acetyl-D-glucosamine(anhydrous)N-Acetylmuramic acid  (periplasm)

4. GlcNAc-anhMurNAc transport in via proton symport (periplasm)
   N-Acetyl-D-glucosamine(anhydrous)N-Acetylmuramic acid [periplasm] + H+ [periplasm] → N-Acetyl-D-glucosamine(anhydrous)N-Acetylmuramic acid [cytosol] + H+ [cytosol]

5. N-Acetyl-D-glucosamine(anhydrous)N-Acetylmuramyl beta -1,4-N-acetylglucosaminidase
   N-Acetyl-D-glucosamine(anhydrous)N-Acetylmuramic acid + H2O → N-Acetyl-D-glucosamine + 1,6-anhydrous-N-Acetylmuramate  (cytosol)

6. N-acetylglucosamine kinase, EC 2.7.1.59
   N-Acetyl-D-glucosamine + ATP → N-Acetyl-D-glucosamine 6-phosphate + ADP + H+  (cytosol)

7. 1,6-anhydrous-N-Acetylmuramate kinase
   1,6-anhydrous-N-Acetylmuramate + ATP + H2O → N-acetylmuramate 6-phosphate + ADP + H+  (cytosol)